A KEGG organism pathway
Organism: Thermococcus thioreducens (Prokaryotes > Archaea > Methanobacteriota > Thermococcus)
Derived from the reference map by orthology, which does not show that the pathway is active here.
Only part of this genome's gene assignments is listed here.

[Reaction sequence 1 (genes listed for only part of it)]
Step 1: Glycine + Lipoylprotein <=> [Protein]-S8-aminomethyldihydrolipoyllysine + CO2 (R03425, EC 1.4.4.2). Catalysed by glycine cleavage system P protein (glycine dehydrogenase) subunit 1: A3L14_03455; glycine cleavage system P protein (glycine dehydrogenase) subunit 2: A3L14_03450.
Step 2: [Protein]-S8-aminomethyldihydrolipoyllysine + Tetrahydrofolate <=> Dihydrolipoylprotein + 5,10-Methylenetetrahydrofolate + Ammonia (R04125, EC 2.1.2.10). Catalysed by glycine cleavage system T protein (aminomethyltransferase): A3L14_10680.
Step 3: Dihydrolipoylprotein <=> Lipoylprotein. Reaction R03815.
Step 4: From the substrate of step 2: Glycine + Tetrahydrofolate => Ammonia + 5,10-Methylenetetrahydrofolate. Glycine + Tetrahydrofolate + NAD+ <=> 5,10-Methylenetetrahydrofolate + Ammonia + CO2 + NADH + H+ (R01221, EC 1.4.1.27). Catalysed by glycine cleavage system P protein (glycine dehydrogenase) subunit 1: A3L14_03455; glycine cleavage system P protein (glycine dehydrogenase) subunit 2: A3L14_03450; glycine cleavage system T protein (aminomethyltransferase): A3L14_10680.

[Further reactions]
  [Glycine cleavage system H]-N6-octanoyl-L-lysine <=> Dihydrolipoylprotein (R12691). Catalysed by lipoyl synthase: A3L14_11470.
  (R)-Lipoate => Lipoyl-AMP. ATP + (R)-Lipoate <=> Diphosphate + Lipoyl-AMP (R07770, EC 6.3.1.20). Catalysed by lipoate---protein ligase: A3L14_04935, A3L14_11140.
  Octanoic acid => [Lipoyl-carrier protein E2]-N6-octanoyl-L-lysine. ATP + Octanoic acid + Lipoyl-carrier protein E2 <=> [Lipoyl-carrier protein E2]-N6-octanoyl-L-lysine + AMP + Diphosphate (R12429, EC 6.3.1.20). Catalysed by lipoate---protein ligase: A3L14_04935, A3L14_11140.
  (R)-Lipoate => Lipoylprotein. ATP + (R)-Lipoate + Glycine cleavage system H <=> Lipoylprotein + AMP + Diphosphate (R12433, EC 6.3.1.20). Catalysed by lipoate---protein ligase: A3L14_04935, A3L14_11140.
  Dihydrolipoate => Dihydrolipoyl-AMP. ATP + Dihydrolipoate <=> Dihydrolipoyl-AMP + Diphosphate (R12434). Catalysed by lipoate---protein ligase: A3L14_04935, A3L14_11140.
  (R)-Lipoate => Enzyme N6-(lipoyl)lysine. ATP + (R)-Lipoate + Lipoyl-carrier protein E2 <=> Enzyme N6-(lipoyl)lysine + AMP + Diphosphate (R12449, EC 6.3.1.20). Catalysed by lipoate---protein ligase: A3L14_04935, A3L14_11140.

This pathway is Lipoic acid metabolism - Thermococcus thioreducens.
KEGG pathway ttd00785
Class: Metabolism > Metabolism of cofactors and vitamins

[Modules complete in this genome]
  Pyruvate oxidation, pyruvate => acetyl-CoA (M00307)
